gondoate biosynthesis (anaerobic) in Schizocladia ischiensis
Subsystem of phaeogem Schizocladia ischiensis, a genome-scale metabolic model of Schizocladia ischiensis. It holds 4 reactions and 27 genes.

1. RXN-16629
   an oleoyl-[acp] + a malonyl-[acp] + H+ -> an (11Z)-3-oxo-icos-11-enoyl-[acp] + a soluble [acyl-carrier protein] + CO2  (cytosol)
   Genes: (S_ischiensis_contig38_11432_1 and S_ischiensis_contig3_8995_1) or (S_ischiensis_contig38_11432_1) or (S_ischiensis_contig3_9288_1) or (S_ischiensis_contig3_8995_1) or (S_ischiensis_contig37_11295_1) or (S_ischiensis_contig12_2703_1 and S_ischiensis_contig12_2704_1 and S_ischiensis_contig12_2705_1) or (S_ischiensis_contig38_11431_1) or (S_ischiensis_contig79_19195_1) or (S_ischiensis_contig5_14427_1) or (S_ischiensis_contig12_2705_1)

2. RXN-16630
   an (11Z)-3-oxo-icos-11-enoyl-[acp] + NADPH + H+ -> a (3R,11Z)-3-hydroxy-icos-11-enoyl-[acp] + NADP+  (cytosol)
   Genes: (S_ischiensis_contig44_13166_1) or (S_ischiensis_contig2_5207_1) or (S_ischiensis_contig21_6410_1) or (S_ischiensis_contig22_6754_1) or (S_ischiensis_contig36_11048_1) or (S_ischiensis_contig42_12827_1) or (S_ischiensis_contig36_11049_1) or (S_ischiensis_contig37_11298_1) or (S_ischiensis_contig15_3821_1) or (S_ischiensis_contig36_11048_1 and S_ischiensis_contig36_11049_1) or (S_ischiensis_contig59_16078_1) or (S_ischiensis_contig1_294_1) or (S_ischiensis_contig10_1648_1 and S_ischiensis_contig42_12827_1)

3. RXN-16631
   a (3R,11Z)-3-hydroxy-icos-11-enoyl-[acp] -> a (2E,11Z)-icosa-2,11-dienoyl-[acp] + H2O  (cytosol)
   Genes: S_ischiensis_contig25_7880_1

4. RXN-16632
   a (2E,11Z)-icosa-2,11-dienoyl-[acp] + NADH + H+ -> a gondoyl-[acp] + NAD+  (cytosol)
   Genes: (S_ischiensis_contig17_4539_1) or (S_ischiensis_contig34_10615_1) or (S_ischiensis_contig56_15616_1) or (S_ischiensis_contig3_9050_1)